# Valine, leucine and isoleucine degradation - Nonlabens ulvanivorans
KEGG pathway nul00280
Organism: Nonlabens ulvanivorans (Prokaryotes > Bacteria > Bacteroidota > Nonlabens)
Projected from a reference pathway through KEGG orthologs, so not all of it need apply to this organism.
Only part of this genome's gene assignments is listed here.
Class: Metabolism > Amino acid metabolism

Propanoyl-CoA metabolism, propanoyl-CoA => succinyl-CoA (module M00741, partly present)
1. Propanoyl-CoA => (S)-Methylmalonyl-CoA. Reaction R01859.
2. (S)-Methylmalonyl-CoA <=> (R)-Methylmalonyl-CoA. (R)-Methylmalonyl-CoA <=> (S)-Methylmalonyl-CoA (R02765, EC 5.1.99.1). Catalysed by methylmalonyl-CoA/ethylmalonyl-CoA epimerase: mce (R1T42_11695).
3. (R)-Methylmalonyl-CoA <=> Succinyl-CoA (R00833, EC 5.4.99.2). Catalysed by methylmalonyl-CoA mutase: scpA (R1T42_04510), R1T42_04515.

Further reactions
* L-Leucine <=> 4-Methyl-2-oxopentanoate. L-Leucine + 2-Oxoglutarate <=> 4-Methyl-2-oxopentanoate + L-Glutamate (R01090, EC 2.6.1.42). Catalysed by branched-chain amino acid aminotransferase: R1T42_05075, R1T42_05285.
* 4-Methyl-2-oxopentanoate + Thiamin diphosphate => 3-Methyl-1-hydroxybutyl-ThPP. 4-Methyl-2-oxopentanoate + Thiamin diphosphate <=> 3-Methyl-1-hydroxybutyl-ThPP + CO2 (R07601, EC 1.2.4.4). Catalysed by 2-oxoisovalerate dehydrogenase E1 component: R1T42_01025, R1T42_04815.
* 3-Methyl-1-hydroxybutyl-ThPP + Enzyme N6-(lipoyl)lysine <=> [Dihydrolipoyllysine-residue (2-methylpropanoyl)transferase] S-(3-methylbutanoyl)dihydrolipoyllysine + Thiamin diphosphate (R07602, EC 1.2.4.4). Catalysed by 2-oxoisovalerate dehydrogenase E1 component: R1T42_01025, R1T42_04815.
* Enzyme N6-(dihydrolipoyl)lysine => Enzyme N6-(lipoyl)lysine. Enzyme N6-(dihydrolipoyl)lysine + NAD+ <=> Enzyme N6-(lipoyl)lysine + NADH + H+ (R07618, EC 1.8.1.4). Catalysed by dihydrolipoyl dehydrogenase: lpdA (R1T42_00855), lpdA (R1T42_06150).
* 3-Methylcrotonyl-CoA => 3-Methylglutaconyl-CoA. ATP + 3-Methylcrotonyl-CoA + HCO3- <=> ADP + Orthophosphate + 3-Methylglutaconyl-CoA (R04138, EC 6.4.1.4). Catalysed by 3-methylcrotonyl-CoA carboxylase beta subunit: R1T42_01950.
* (S)-3-Hydroxy-3-methylglutaryl-CoA => Acetoacetate. (S)-3-Hydroxy-3-methylglutaryl-CoA <=> Acetyl-CoA + Acetoacetate (R01360, EC 4.1.3.4). Catalysed by hydroxymethylglutaryl-CoA lyase: R1T42_00880.
* L-Leucine <=> 4-Methyl-2-oxopentanoate. L-Leucine + H2O + NAD+ <=> 4-Methyl-2-oxopentanoate + Ammonia + NADH + H+ (R01088, EC 1.4.1.9). Catalysed by leucine dehydrogenase: R1T42_00615.
* 3-Methyl-2-oxobutanoic acid + Thiamin diphosphate => 2-Methyl-1-hydroxypropyl-ThPP. 3-Methyl-2-oxobutanoic acid + Thiamin diphosphate <=> 2-Methyl-1-hydroxypropyl-ThPP + CO2 (R07599, EC 1.2.4.4). Catalysed by 2-oxoisovalerate dehydrogenase E1 component: R1T42_01025, R1T42_04815.
* 2-Methyl-1-hydroxypropyl-ThPP + Enzyme N6-(lipoyl)lysine <=> [Dihydrolipoyllysine-residue (2-methylpropanoyl)transferase] S-(2-methylpropanoyl)dihydrolipoyllysine + Thiamin diphosphate (R07600, EC 1.2.4.4). Catalysed by 2-oxoisovalerate dehydrogenase E1 component: R1T42_01025, R1T42_04815.
* (S)-3-Methyl-2-oxopentanoic acid + Thiamin diphosphate => 2-Methyl-1-hydroxybutyl-ThPP. (S)-3-Methyl-2-oxopentanoic acid + Thiamin diphosphate <=> 2-Methyl-1-hydroxybutyl-ThPP + CO2 (R07603, EC 1.2.4.4). Catalysed by 2-oxoisovalerate dehydrogenase E1 component: R1T42_01025, R1T42_04815.
* Enzyme N6-(lipoyl)lysine + 2-Methyl-1-hydroxybutyl-ThPP => [Dihydrolipoyllysine-residue (2-methylpropanoyl)transferase] S-(2-methylbutanoyl)dihydrolipoyllysine + Thiamin diphosphate. 2-Methyl-1-hydroxybutyl-ThPP + Enzyme N6-(lipoyl)lysine <=> [Dihydrolipoyllysine-residue (2-methylpropanoyl)transferase] S-(2-methylbutanoyl)dihydrolipoyllysine + Thiamin diphosphate (R07604, EC 1.2.4.4). Catalysed by 2-oxoisovalerate dehydrogenase E1 component: R1T42_01025, R1T42_04815.
* 2-Methylacetoacetyl-CoA => Propanoyl-CoA + Acetyl-CoA. Propanoyl-CoA + Acetyl-CoA <=> CoA + 2-Methylacetoacetyl-CoA (R00927, EC 2.3.1.16). Catalysed by acetyl-CoA acyltransferase: R1T42_05415.
* Acetyl-CoA <=> Acetoacetyl-CoA. 2 Acetyl-CoA <=> CoA + Acetoacetyl-CoA (R00238, EC 2.3.1.16, 2.3.1.9). Catalysed by acetyl-CoA C-acetyltransferase: R1T42_05665; acetyl-CoA acyltransferase: R1T42_05415.
* (S)-Methylmalonate semialdehyde => Methylmalonate. (S)-Methylmalonate semialdehyde + NAD+ + H2O <=> Methylmalonate + NADH + H+ (R03869, EC 1.2.1.3). Catalysed by aldehyde dehydrogenase (NAD+): R1T42_05170.
* Acetoacetate <=> Acetoacetyl-CoA. Succinyl-CoA + Acetoacetate <=> Succinate + Acetoacetyl-CoA (R00410, EC 2.8.3.5). Catalysed by 3-oxoacid CoA-transferase subunit A: R1T42_11500; 3-oxoacid CoA-transferase subunit B: R1T42_11490.
* L-Valine <=> 3-Methyl-2-oxobutanoic acid. L-Valine + 2-Oxoglutarate <=> 3-Methyl-2-oxobutanoic acid + L-Glutamate (R01214, EC 2.6.1.42). Catalysed by branched-chain amino acid aminotransferase: R1T42_05075, R1T42_05285.
* L-Valine <=> 3-Methyl-2-oxobutanoic acid. L-Valine + H2O + NAD+ <=> 3-Methyl-2-oxobutanoic acid + Ammonia + NADH + H+ (R01434, EC 1.4.1.9). Catalysed by leucine dehydrogenase: R1T42_00615.
* L-Isoleucine <=> (S)-3-Methyl-2-oxopentanoic acid. L-Isoleucine + 2-Oxoglutarate <=> (S)-3-Methyl-2-oxopentanoic acid + L-Glutamate (R02199, EC 2.6.1.42). Catalysed by branched-chain amino acid aminotransferase: R1T42_05075, R1T42_05285.
